Glycerol degradation via glycerol kinase pathway in Fonsecaea erecta

Class: Polyol metabolism. Proteins placed by automatic annotation (unreviewed entries).

Other members. Genes: AYL99_11243 (A0A178Z6W1), AYL99_09973 (A0A178Z8K7), AYL99_04064 (A0A178ZQX2)
